Organism: Chlamydomonas reinhardtii
Source: MapMan bin assignment (PLAZA 5.0)

Genes assigned to this bin (2):
- CHLRE_11g468050v5 (uncharacterized protein)
- CHLRE_13g583550v5 (uncharacterized protein)

MapMan bin: Photosynthesis > photophosphorylation > photosystem II > assembly > membrane fusion protein (VIPP)
Identifier: 1.1.1.3.24
Parent bin: Photosynthesis > photophosphorylation > photosystem II > assembly
